RNA processing > organelle machinery > post-transcriptional gene expression regulation > plastidial RNA processing factor (SVR7)
Olea europaea, MapMan bin assignment (PLAZA 5.0)

Identifier: 16.11.5.9
Parent bin: RNA processing > organelle machinery > post-transcriptional gene expression regulation

Genes assigned to this bin (2):
- Oeu047044.1
- Oeu047045.1
